A KEGG organism pathway
Organism: Veillonella atypica (Prokaryotes > Bacteria > other Bacillota > Veillonella)
Projected from a reference pathway through KEGG orthologs, so not all of it need apply to this organism.

Reactions:
- Succinate <=> Fumarate. Quinone + Succinate <=> Hydroquinone + Fumarate (R02164, EC 1.3.5.1). Catalysed by succinate dehydrogenase iron-sulfur subunit: B7L28_08780.
- Pyruvate => Acetyl-CoA. Acetyl-CoA + Formate <=> CoA + Pyruvate (R00212, EC 2.3.1.54). Catalysed by formate C-acetyltransferase: B7L28_01100.
- Pyruvate => (S)-2-Acetolactate. (S)-2-Acetolactate + CO2 <=> 2 Pyruvate (R00226, EC 2.2.1.6). Catalysed by acetolactate synthase I/II/III large subunit: B7L28_06630, B7L28_07280; acetolactate synthase I/III small subunit: B7L28_06625, B7L28_07275.
- Pyruvate => Acetyl-CoA. 2 Reduced ferredoxin + Acetyl-CoA + CO2 + 2 H+ <=> 2 Oxidized ferredoxin + Pyruvate + CoA (R01196, EC 1.2.7.1, 1.2.7.11). Catalysed by 2-oxoglutarate/2-oxoacid ferredoxin oxidoreductase subunit alpha: B7L28_07430; 2-oxoglutarate/2-oxoacid ferredoxin oxidoreductase subunit beta: B7L28_07425; pyruvate-ferredoxin/flavodoxin oxidoreductase: B7L28_07045.
- Glutaconyl-1-CoA => Crotonoyl-CoA. Glutaconyl-1-CoA <=> Crotonoyl-CoA + CO2 (R03028, EC 1.3.8.6, 7.2.4.5). Catalysed by carboxybiotin decarboxylase: B7L28_06250; glutaconyl-CoA/methylmalonyl-CoA decarboxylase subunit gamma: B7L28_06255; glutaconyl-CoA/methylmalonyl-CoA decarboxylase subunit delta: B7L28_06260.
- Succinyl-CoA <=> Succinate. Succinyl-CoA + Acetate <=> Acetyl-CoA + Succinate (R10343, EC 2.8.3.18). Catalysed by succinyl-CoA:acetate CoA-transferase: B7L28_06290.

Other genes on the map:
- B7L28_08775: heterodisulfide reductase subunit

This pathway is Butanoate metabolism - Veillonella atypica.
KEGG pathway vat00650
Class: Metabolism > Carbohydrate metabolism
